Fatty acid beta-oxidation in Hyphococcus luteus

Class: Lipid metabolism. Proteins placed by automatic annotation (unreviewed entries).

Member: 3-hydroxyacyl-CoA dehydrogenase (EC 1.1.1.35). Genes: CW354_15610 (A0A2S7K331)
  a (3S)-3-hydroxyacyl-CoA + NAD(+) = a 3-oxoacyl-CoA + NADH + H(+) [RHEA:22432]
Other members. Genes: CW354_06535 (A0A2S7K6A0)
